Organism: Pseudolactococcus laudensis. Proteins placed by automatic annotation (unreviewed entries).

Member: purine-nucleoside phosphorylase (EC 2.4.2.1). Genes: HZR21_09050 (A0A7V8N254)
  a purine 2'-deoxy-D-ribonucleoside + phosphate = a purine nucleobase + 2-deoxy-alpha-D-ribose 1-phosphate [RHEA:36431]

Pathway: purine nucleoside salvage (purine metabolism) in Pseudolactococcus laudensis.
